L-homocysteine biosynthesis in Leishmania martiniquensis

Class: Amino-acid biosynthesis. Proteins placed by automatic annotation (unreviewed entries).

Sub-pathway: L-homocysteine from S-adenosyl-L-homocysteine
Step 1 of 1: adenosylhomocysteinase (EC 3.13.2.1). Genes: LSCM1_00420 (A0A836K5W8)
  S-adenosyl-L-homocysteine + H2O = L-homocysteine + adenosine [RHEA:21708]
